Heme O biosynthesis in Paenibacillus cellulosilyticus

Class: Porphyrin-containing compound metabolism. Proteins placed by automatic annotation (unreviewed entries).

Sub-pathway: heme O from protoheme
Step 1 of 1: heme o synthase (EC 2.5.1.141). Genes: ctaB (DFQ01_102394, A0A2V2Z0C8)
  heme b + (2E,6E)-farnesyl diphosphate + H2O = Fe(II)-heme o + diphosphate [RHEA:28070]
